Organism: Marinicauda salina. Proteins placed by automatic annotation (unreviewed entries).

Member: D-glycero-beta-D-manno-heptose-7-phosphate kinase (EC 2.7.1.167); D-glycero-beta-D-manno-heptose 1-phosphate adenylyltransferase (EC 2.7.7.70). Genes: rfaE2 (DDZ18_05515, A0A2U2BVK8)
  D-glycero-beta-D-manno-heptose 7-phosphate + ATP = D-glycero-beta-D-manno-heptose 1,7-bisphosphate + ADP + H(+) [RHEA:27473]
  D-glycero-beta-D-manno-heptose 1-phosphate + ATP + H(+) = ADP-D-glycero-beta-D-manno-heptose + diphosphate [RHEA:27465]
Member: lipid IVA 3-deoxy-D-manno-octulosonic acid transferase (EC 2.4.99.12). Genes: DDZ18_08525 (A0A2U2BUL0)
  lipid IVA (E. coli) + CMP-3-deoxy-beta-D-manno-octulosonate = alpha-Kdo-(2->6)-lipid IVA (E. coli) + CMP + H(+) [RHEA:28066]

Pathway: LPS core biosynthesis (bacterial outer membrane biogenesis) in Marinicauda salina.
